CTP biosynthesis via de novo pathway in Companilactobacillus suantsaicola

Class: Pyrimidine metabolism. Proteins placed by automatic annotation (unreviewed entries).

Sub-pathway: UDP from UMP (UMPK route)
Step 1 of 1: UMP kinase (EC 2.7.4.22). Genes: pyrH (EGT49_04110, A0A4Z0JPJ2)
  UMP + ATP = UDP + ADP [RHEA:24400]

Sub-pathway: CTP from UDP
Step 2 of 2: CTP synthase (glutamine hydrolyzing) (EC 6.3.4.2). Genes: pyrG (EGT49_06215, A0A4Z0JJP3)
  UTP + L-glutamine + ATP + H2O = CTP + L-glutamate + ADP + phosphate + 2 H(+) [RHEA:26426]
  L-glutamine + H2O = L-glutamate + NH4(+) [RHEA:15889]
  UTP + NH4(+) + ATP = CTP + ADP + phosphate + 2 H(+) [RHEA:16597]
